Chorismate biosynthesis in Algoriphagus aquaeductus

Class: Metabolic intermediate biosynthesis. Proteins placed by automatic annotation (unreviewed entries).

Sub-pathway: chorismate from D-erythrose 4-phosphate and phosphoenolpyruvate
Step 3 of 7: 3-dehydroquinate dehydratase (EC 4.2.1.10). Genes: aroQ (CLV31_111116, A0A326RM64)
  3-dehydroquinate = 3-dehydroshikimate + H2O [RHEA:21096]
Step 5 of 7: shikimate kinase (EC 2.7.1.71). Genes: aroK (CLV31_10456, A0A326RT78)
  shikimate + ATP = 3-phosphoshikimate + ADP + H(+) [RHEA:13121]
Step 6 of 7: 3-phosphoshikimate 1-carboxyvinyltransferase (EC 2.5.1.19). Genes: CLV31_11655 (A0A326RLY2)
  3-phosphoshikimate + phosphoenolpyruvate = 5-O-(1-carboxyvinyl)-3-phosphoshikimate + phosphate [RHEA:21256]
Step 7 of 7: chorismate synthase (EC 4.2.3.5). Genes: aroC (CLV31_111119, A0A326RRS4)
  5-O-(1-carboxyvinyl)-3-phosphoshikimate = chorismate + phosphate [RHEA:21020]
